D-alanine biosynthesis in Deinococcus grandis

Class: Amino-acid biosynthesis. Proteins placed by automatic annotation (unreviewed entries).

Sub-pathway: D-alanine from L-alanine
Step 1 of 1: alanine racemase (EC 5.1.1.1). Genes: DEIGR_101435 (A0A100HIJ7)
  L-alanine = D-alanine [RHEA:20249]
